Sulfur metabolism in unclassified Lachnospiraceae (metagenomic species pangenome msp_0433)
Subsystem of Gut microbiome atlas model msp_0433, a genome-scale metabolic model of unclassified Lachnospiraceae (metagenomic species pangenome msp_0433). It holds 4 reactions.
The model file names no subsystems; reactions are grouped by the subsystem or pathway that their identifiers have in BiGG, VMH, KEGG or MetaCyc, so a group may be only a fragment of its pathway.

reaction | equation | compartment | EC | gene rule | PMID
3'-Phospho-5'-adenylyl sulfate 3'(2')-phosphohydrolase | H2O + 3-phosphoadenylylsulfate -> Phosphate + H+ + APS | cytosol | 3.1.3.7 | - | -
Sulfur:oxygen oxidoreductase | H2O + O2 + S -> H+ + Sulfite | cytosol | 1.13.11.18 | - | -
hydrogen-sulfide:NADP+ oxidoreductase | 3 NADPH + 4 H+ + Sulfite -> 3 H2O + 3 NADP + H2S | cytosol | 1.8.1.2, 1.8.2.2 | - | -
adenosine 3',5'-bisphosphate,sulfite:oxidized-thioredoxin oxidoreductase | 3-phosphoadenylylsulfate + trdrd -> Adenosine 3-5-bisphosphate + Sulfite + trdox | cytosol | 1.8.4.8 | - | -